Gravitropism under normal or artificial gravity environments

Organism: Medicago truncatula
Source: Plant Reactome R-MTR-9826798; GO: gravitropism (GO:0009630)

Inferred computationally, by protein orthology, from the curated rice pathway; names of forms and residue numbers follow that pathway's proteins.

Parent pathway: Responses to stimuli: abiotic stimuli and stresses
Sub-pathways:
- Regulation of seed germination and coleoptile growth under submergence and normal gravity environment
- Root gravitropism
- Shoot gravitropism: development, growth, and architecture of shoot in response to gravity

Participating genes (sub-pathways included) (175): LOC112417578, LOC112418699, LOC112419118, LOC112421318, LOC11405228, LOC11405858, LOC11405937, LOC11406426, LOC11406488, LOC11406910, LOC11407081, LOC11407095, LOC11409087, LOC11409428, LOC11409538, LOC11409551, LOC11410353, LOC11410403, LOC11410745, LOC11411153, LOC11411907, LOC11412063, LOC11412115, LOC11412143, LOC11413490, LOC11413693, LOC11414664, LOC11414798, LOC11415137, LOC11415276, LOC11415407, LOC11415731, LOC11416031, LOC11417144, LOC11417379, LOC11418384, LOC11418697, LOC11418715, LOC11420444, LOC11420490, LOC11420997, LOC11421652, LOC11421702, LOC11422381, LOC11422563, LOC11422839, LOC11422976, LOC11423151, LOC11423335, LOC11423389, LOC11423423, LOC11424662, LOC11425184, LOC11427173, LOC11427675, LOC11428057, LOC11428190, LOC11428221, LOC11428883, LOC11429596, LOC11429781, LOC11429817, LOC11430038, LOC11430503, LOC11430554, LOC11430637, LOC11430800, LOC11431072, LOC11431242, LOC11431621, LOC11431819, LOC11432262, LOC11432542, LOC11432649, LOC11432754, LOC11433603, LOC11433685, LOC11433939, LOC11434146, LOC11434624, LOC11434670, LOC11436276, LOC11436458, LOC11436552, LOC11436565, LOC11437113, LOC11437925, LOC11438435, LOC11438458, LOC11438570, LOC11438571, LOC11438975, LOC11441008, LOC11441751, LOC11442166, LOC11442235, LOC11443131, LOC11443736, LOC11443777, LOC11444490, LOC11445217, LOC11445471, LOC11446546, LOC11446936, LOC120577367, LOC120579424, LOC120580940, LOC25480356, LOC25481431, LOC25482019, LOC25482021, LOC25482106, LOC25482157, LOC25483199, LOC25484213, LOC25484564, LOC25484575, LOC25484717, LOC25484733, LOC25484818, LOC25485140, LOC25485436, LOC25485498, LOC25485781, LOC25486118, LOC25486162, LOC25486566, LOC25487980, LOC25488050, LOC25488573, LOC25488992, LOC25489595, LOC25489848, LOC25490207, LOC25490305, LOC25490895, LOC25493033, LOC25493390, LOC25493649, LOC25493897, LOC25493935, LOC25495807, LOC25496996, LOC25497239, LOC25497240, LOC25497241, LOC25497250, LOC25497254, LOC25497260, LOC25497261, LOC25497263, LOC25497267, LOC25498599, LOC25498764, LOC25499096, LOC25499185, LOC25499342, LOC25500617, LOC25502123, PIN11, gene10325, gene19965, gene22665, gene23299, gene26027, gene29591, gene36272, gene36425, gene36426, gene36428, gene42799, gene48515, gene50790, gene6787, gene8922
Oryza sativa Japonica Group genes: CPK13, CPK5, RBOHE, RBOHF